Cofactor and Prosthetic Group Biosynthesis in Nocardiopsis listeri NBRC 13360
Subsystem of EMBL GEMs Nocardiopsis listeri NBRC 13360, a genome-scale metabolic model of Nocardiopsis listeri NBRC 13360. It holds 124 reactions and 123 genes.
The model file names no subsystems; reactions are grouped by the subsystem or pathway that their identifiers have in BiGG, VMH, KEGG or MetaCyc, so a group may be only a fragment of its pathway.

1. 4-aminobenzoate synthase, EC 4.1.3.38
   4-amino-4-deoxychorismate → 4-Aminobenzoate + H+ + Pyruvate  (cytosol)
   Genes: WP_067606354.1

2. Dihydropteroate synthase, EC 2.5.1.15
   4-Aminobenzoate + 6-hydroxymethyl-dihydropterin pyrophosphate → Dihydropteroate + Diphosphate  (cytosol)
   Genes: WP_067606160.1 or WP_067606344.1

3. Dihydrofolate synthase, EC 6.3.2.17
   ATP + Dihydropteroate + L-Glutamate → ADP + 7,8-Dihydrofolate + H+ + Phosphate  (cytosol)
   Genes: WP_067602063.1 or WP_067602066.1

4. Dihydrofolate reductase, EC 1.5.1.3
   7,8-Dihydrofolate + H+ + NADPH ⇌ NADP+ + 5,6,7,8-Tetrahydrofolate  (cytosol)

5. 1-deoxy-D-xylulose 5-phosphate synthase, EC 2.2.1.7
   Glyceraldehyde 3-phosphate + H+ + Pyruvate → CO2 + 1-deoxy-D-xylulose 5-phosphate  (cytosol)
   Genes: WP_067599841.1

6. 1-deoxy-D-xylulose reductoisomerase, EC 1.1.1.267
   1-deoxy-D-xylulose 5-phosphate + H+ + NADPH → 2-C-methyl-D-erythritol 4-phosphate + NADP+  (cytosol)
   Genes: WP_067608930.1

7. 2-C-methyl-D-erythritol 4-phosphate cytidylyltransferase, EC 2.7.7.60
   2-C-methyl-D-erythritol 4-phosphate + CTP + H+ → 4-(cytidine 5'-diphospho)-2-C-methyl-D-erythritol + Diphosphate  (cytosol)
   Genes: WP_067597917.1 or WP_067606960.1

8. 4-(cytidine 5'-diphospho)-2-C-methyl-D-erythritol kinase, EC 2.7.1.148
   4-(cytidine 5'-diphospho)-2-C-methyl-D-erythritol + ATP → 2-phospho-4-(cytidine 5'-diphospho)-2-C-methyl-D-erythritol + ADP + H+  (cytosol)
   Genes: WP_084392825.1

9. 2-C-methyl-D-erythritol 2,4-cyclodiphosphate synthase, EC 4.6.1.12
   2-phospho-4-(cytidine 5'-diphospho)-2-C-methyl-D-erythritol → 2-C-methyl-D-erythritol 2,4-cyclodiphosphate + CMP  (cytosol)
   Genes: WP_067600371.1

10. 2C-methyl-D-erythritol 2,4 cyclodiphosphate dehydratase
   2-C-methyl-D-erythritol 2,4-cyclodiphosphate + NADH → 1-hydroxy-2-methyl-2-(E)-butenyl 4-diphosphate + H2O + NAD+  (cytosol)
   Genes: WP_067608936.1

11. 1-hydroxy-2-methyl-2-(E)-butenyl 4-diphosphate reductase (dmpp), EC 1.17.1.2
   H+ + 1-hydroxy-2-methyl-2-(E)-butenyl 4-diphosphate + NADH → Dimethylallyl diphosphate + H2O + NAD+  (cytosol)
   Genes: WP_067603027.1 or WP_084392431.1 or WP_084392813.1

12. Dimethylallyltranstransferase, EC 2.5.1.1
   Dimethylallyl diphosphate + Isopentenyl diphosphate → Geranyl diphosphate + Diphosphate  (cytosol)
   Genes: WP_067597574.1 or WP_067608137.1 or WP_084392771.1

13. Geranyltranstransferase, EC 2.5.1.10
   Geranyl diphosphate + Isopentenyl diphosphate → Farnesyl diphosphate + Diphosphate  (cytosol)
   Genes: WP_067597574.1 or WP_067606920.1 or WP_067607279.1 or WP_084392771.1

14. Octaprenyl pyrophosphate synthase, EC 2.5.1.90
   Farnesyl diphosphate + 5 Isopentenyl diphosphate → All-trans-Octaprenyl diphosphate + 5 Diphosphate  (cytosol)
   Genes: WP_067597574.1 or WP_067606406.1

15. 1,4-dihydroxy-2-naphthoate octaprenyltransferase
   1,4-Dihydroxy-2-naphthoate + All-trans-Octaprenyl diphosphate → 2-Demethylmenaquinone 8 + CO2 + H+ + Diphosphate  (cytosol)
   Genes: WP_067604976.1

16. S-adenosylmethione:2-demethylmenaquinone methyltransferase
   2-Demethylmenaquinone 8 + S-Adenosyl-L-methionine → S-Adenosyl-L-homocysteine + H+ + Menaquinone 8  (cytosol)
   Genes: WP_067600263.1 or WP_067605104.1 or WP_067607273.1

17. Isopentenyl-diphosphate D-isomerase, EC 5.3.3.2
   Isopentenyl diphosphate ⇌ Dimethylallyl diphosphate  (cytosol)
   Genes: WP_067597991.1 or WP_067604609.1

18. 1-hydroxy-2-methyl-2-(E)-butenyl 4-diphosphate reductase (ipdp), EC 1.17.1.2
   H+ + 1-hydroxy-2-methyl-2-(E)-butenyl 4-diphosphate + NADH → H2O + Isopentenyl diphosphate + NAD+  (cytosol)
   Genes: WP_067603027.1 or WP_084392431.1 or WP_084392813.1

19. Pyridoxine 5'-phosphate synthase
   1-deoxy-D-xylulose 5-phosphate + NAD+ + O-Phospho-4-hydroxy-L-threonine → CO2 + H+ + 2 H2O + NADH + Pyridoxine 5'-phosphate + Phosphate  (cytosol)

20. Pyridoxine 5'-phosphate oxidase, EC 1.4.3.5
   O2 + Pyridoxine 5'-phosphate → Hydrogen peroxide + Pyridoxal 5'-phosphate  (cytosol)
   Genes: WP_067599767.1 or WP_067600750.1

21. D-alanine transaminase
   D-Alanine + Pyridoxal 5'-phosphate → Pyridoxamine 5'-phosphate + Pyruvate  (cytosol)

22. Hypothetical enyme, EC 3.1.3.74
   H2O + Pyridoxamine 5'-phosphate → Phosphate + Pyridoxamine  (cytosol)
   Genes: WP_067608598.1

23. Pyridoxamine 5'-phosphate oxidase, EC 1.4.3.5
   H2O + O2 + Pyridoxamine 5'-phosphate → Hydrogen peroxide + Ammonium + Pyridoxal 5'-phosphate  (cytosol)
   Genes: WP_067600750.1

24. Alanine transaminase
   L-Alanine + Pyridoxal 5'-phosphate → Pyridoxamine 5'-phosphate + Pyruvate  (cytosol)

25. Pyridoxal 5-phosphate phosphatase, EC 3.1.3.74
   H2O + Pyridoxal 5'-phosphate → Phosphate + Pyridoxal  (cytosol)
   Genes: WP_067600607.1 or WP_067608598.1

26. Pyridoxal kinase, EC 2.7.1.35
   ATP + Pyridoxal → ADP + H+ + Pyridoxal 5'-phosphate  (cytosol)

27. Pyridoxine 5-phosphate phosphatase, EC 3.1.3.74
   H2O + Pyridoxine 5'-phosphate → Phosphate + Pyridoxine  (cytosol)
   Genes: WP_067608598.1

28. Thiazole phosphate synthesis
   ATP + L-Cysteine + 1-deoxy-D-xylulose 5-phosphate + L-Tyrosine → 4-Methyl-5-(2-phosphoethyl)-thiazole + L-Alanine + AMP + CO2 + H+ + H2O + Diphosphate + 4-Hydroxy-benzyl alcohol  (cytosol)
   Genes: WP_067606416.1 or WP_067606427.1

29. Thiamine-phosphate diphosphorylase, EC 2.5.1.3
   2-Methyl-4-amino-5-hydroxymethylpyrimidine diphosphate + 4-Methyl-5-(2-phosphoethyl)-thiazole + H+ → Diphosphate + Thiamin monophosphate  (cytosol)
   Genes: WP_067606426.1

30. Thiamine-phosphate kinase, EC 2.7.4.16
   ATP + Thiamin monophosphate → ADP + Thiamine diphosphate  (cytosol)
   Genes: WP_067601862.1

31. 2-oxoglutarate decarboxylase, EC 4.1.1.71
   2-Oxoglutarate + H+ + Thiamine diphosphate → CO2 + Succinate semialdehyde-thiamin diphosphate anion  (cytosol)
   Genes: WP_067607705.1

32. 2-succinyl-6-hydroxy-2,4-cyclohexadiene 1-carboxylate synthase
   Isochorismate + Succinate semialdehyde-thiamin diphosphate anion → 2-Succinyl-6-hydroxy-2,4-cyclohexadiene-1-carboxylate + Pyruvate + Thiamine diphosphate  (cytosol)
   Genes: WP_067607705.1

33. O-succinylbenzoate-CoA synthase, EC 4.2.1.113
   2-Succinyl-6-hydroxy-2,4-cyclohexadiene-1-carboxylate → H2O + O-Succinylbenzoate  (cytosol)
   Genes: WP_084392623.1 or WP_084392795.1

34. O-succinylbenzoate-CoA ligase, EC 6.2.1.26
   ATP + CoA + O-Succinylbenzoate → AMP + Diphosphate + O-Succinylbenzoyl-CoA  (cytosol)
   Genes: WP_067598410.1 or WP_067607702.1

35. Naphthoate synthase, EC 4.1.3.36
   O-Succinylbenzoyl-CoA → CoA + 1,4-Dihydroxy-2-naphthoate  (cytosol)
   Genes: WP_067605017.1

36. Thiamin pyrophosphatase, EC 3.6.1.15
   H2O + Thiamine diphosphate → H+ + Phosphate + Thiamin monophosphate  (cytosol)
   Genes: WP_067604926.1

37. S-adenosylmethione:2-demthylmenaquinole methyltransferase (menaquinone 8), EC 2.1.1.163
   2-Demethylmenaquinol 8 + S-Adenosyl-L-methionine → S-Adenosyl-L-homocysteine + H+ + Menaquinol 8  (cytosol)
   Genes: WP_067601471.1 or WP_067607273.1

38. 5-amino-6-(5-phosphoribosylamino)uracil reductase, EC 1.1.1.193
   5-Amino-6-(5'-phosphoribosylamino)uracil + H+ + NADPH → 5-Amino-6-(5'-phosphoribitylamino)uracil + NADP+  (cytosol)
   Genes: WP_067599782.1

39. Pyrimidine phosphatase, EC 3.1.3.-
   5-Amino-6-(5'-phosphoribitylamino)uracil + H2O → 4-(1-D-Ribitylamino)-5-aminouracil + Phosphate  (cytosol)

40. Riboflavin synthase, EC 2.5.1.78
   4-(1-D-Ribitylamino)-5-aminouracil + 3,4-dihydroxy-2-butanone 4-phosphate → 6,7-Dimethyl-8-(1-D-ribityl)lumazine + 2 H2O + Phosphate  (cytosol)
   Genes: WP_067604312.1 and WP_067604317.1

41. Riboflavin synthase, EC 2.5.1.9
   2 6,7-Dimethyl-8-(1-D-ribityl)lumazine → 4-(1-D-Ribitylamino)-5-aminouracil + Riboflavin  (cytosol)
   Genes: WP_067604312.1 and WP_067604317.1

42. Riboflavin kinase, EC 2.7.1.26
   ATP + Riboflavin → ADP + FMN + H+  (cytosol)
   Genes: WP_067607298.1 or WP_067608407.1

43. FMN adenylyltransferase, EC 2.7.7.2
   ATP + FMN + H+ → FAD + Diphosphate  (cytosol)
   Genes: WP_067607298.1

44. FMN reductase, EC 1.5.1.42
   FMN + H+ + NADH → Reduced FMN + NAD+  (cytosol)
   Genes: WP_067603280.1 or WP_067603834.1 or WP_067606508.1

45. FMN reductase, EC 1.5.1.39
   FMN + H+ + NADPH → Reduced FMN + NADP+  (cytosol)
   Genes: WP_067603280.1 or WP_067606508.1

46. Aspartate 1-decarboxylase, EC 4.1.1.15
   L-Aspartate + H+ → Beta-Alanine + CO2  (cytosol)
   Genes: WP_067602834.1 or WP_067604997.1

47. Pantothenate synthase, EC 6.3.2.1
   Beta-Alanine + ATP + (R)-Pantoate → AMP + H+ + (R)-Pantothenate + Diphosphate  (cytosol)
   Genes: WP_067606280.1

48. Pantothenate kinase, EC 2.7.1.33
   ATP + (R)-Pantothenate → D-4'-Phosphopantothenate + ADP + H+  (cytosol)
   Genes: WP_067606285.1 or WP_084392351.1

49. Phosphopantothenate-cysteine ligase, EC 6.3.2.5
   D-4'-Phosphopantothenate + CTP + L-Cysteine → N-((R)-4-Phosphopantothenoyl)-L-cysteine + CMP + H+ + Diphosphate  (cytosol)
   Genes: WP_067606423.1

50. Phosphopantothenoylcysteine decarboxylase, EC 4.1.1.36
   N-((R)-4-Phosphopantothenoyl)-L-cysteine + H+ → CO2 + Pantetheine 4'-phosphate  (cytosol)
   Genes: WP_067598314.1 or WP_067606423.1

51. Pantetheine-phosphate adenylyltransferase, EC 2.7.7.3
   ATP + H+ + Pantetheine 4'-phosphate → Dephospho-CoA + Diphosphate  (cytosol)
   Genes: WP_067601852.1

52. Dephospho-CoA kinase, EC 2.7.1.24
   ATP + Dephospho-CoA → ADP + CoA + H+  (cytosol)
   Genes: WP_067603033.1

53. L-aspartate oxidase, EC 1.5.99
   L-Aspartate + Fumarate → H+ + Iminoaspartate + Succinate  (cytosol)
   Genes: WP_067606282.1

54. Quinolinate synthase, EC 2.5.1.72
   Dihydroxyacetone phosphate + Iminoaspartate → 2 H2O + Phosphate + Quinolinate  (cytosol)
   Genes: WP_067606620.1

55. Nicotinate-nucleotide diphosphorylase (carboxylating), EC 2.4.2.19
   2 H+ + 5-Phospho-alpha-D-ribose 1-diphosphate + Quinolinate → CO2 + Nicotinate D-ribonucleotide + Diphosphate  (cytosol)

56. Cobinamide adenyltransferase, EC 2.5.1.17
   ATP + Cobinamide + H+ ⇌ Adenosyl cobinamide + Inorganic triphosphate  (cytosol)
   Genes: WP_067597625.1

57. Cob(I)alamin adenosyltransferase, EC 2.5.1.17
   ATP + Cob(I)alamin + H+ ⇌ Adenosylcobalamin + Inorganic triphosphate  (cytosol)
   Genes: WP_067597625.1

58. Cobinamide adenyltransferase
   ATP + Cobinamide + H2O → Adenosyl cobinamide + Phosphate + Diphosphate  (cytosol)

59. Cob(I)alamin adenosyltransferase, EC 2.5.1.17
   ATP + Cob(I)alamin + H2O → Adenosylcobalamin + Phosphate + Diphosphate  (cytosol)

60. Cyclic pyranopterin monophosphate synthase, EC 4.1.99.18
   GTP + H2O → Cyclic pyranopterin monophosphate + Diphosphate  (cytosol)
   Genes: WP_067600568.1 and WP_084392689.1

61. Molybdopterin synthase
   Cyclic pyranopterin monophosphate + Cu2+ + 2 MoaD Protein with thiocarboxylate → 5 H+ + 2 MoaD Protein with carboxylate + Molybdopterin  (cytosol)

62. Molybdopterin synthase sulfurylase
   ATP + H+ + MoaD Protein with carboxylate → MoaD Protein with bound AMP + Diphosphate  (cytosol)

63. MoaD sulfuration (nadh, assumed)
   IscS with bound sulfur + MoaD Protein with bound AMP + NADH → AMP + IscS sulfur acceptor protein + MoaD Protein with thiocarboxylate + NAD+  (cytosol)

64. ISC Cysteine desulfuration
   L-Cysteine + IscS sulfur acceptor protein → L-Alanine + IscS with bound sulfur  (cytosol)
   Genes: WP_067605914.1

65. Molybdopterin adenylyltransferase, EC 2.7.7.75
   ATP + H+ + Molybdopterin → Adenylated molybdopterin + Diphosphate  (cytosol)
   Genes: WP_067600724.1

66. Bis-molybdenum cofactor synthase
   Molybdenum cofactor + Adenylated molybdopterin → AMP + Bis-molybdenum cofactor + Cu2+  (cytosol)
   Genes: WP_067600571.1

67. Bis-molybdopterin guanine dinucleotide synthase (single GDP)
   Bis-molybdenum cofactor + GTP + H+ → Bis-molybdopterin mono-guanine dinucleotide + Diphosphate  (cytosol)
   Genes: WP_067606126.1

68. Bis-molybdopterin guanine dinucleotide synthase
   Bis-molybdopterin mono-guanine dinucleotide + GTP + H+ → Bis-molybdopterin guanine dinucleotide + Diphosphate  (cytosol)
   Genes: WP_067606126.1

69. Molybdenum cofactor synthase
   2 H+ + Molybdate + Adenylated molybdopterin → AMP + Cu2+ + H2O + Molybdenum cofactor  (cytosol)
   Genes: WP_067600571.1

70. 3,4-Dihydroxy-2-butanone-4-phosphate synthase, EC 4.1.99.12
   D-Ribulose 5-phosphate → 3,4-dihydroxy-2-butanone 4-phosphate + Formate + H+  (cytosol)

71. Erythrose 4-phosphate dehydrogenase, EC 1.2.1.72
   D-Erythrose 4-phosphate + H2O + NAD+ ⇌ 4-Phospho-D-erythronate + 2 H+ + NADH  (cytosol)
   Genes: WP_067605319.1

72. Erythronate 4-phosphate (4per) dehydrogenase, EC 1.1.1.290
   4-Phospho-D-erythronate + NAD+ ⇌ H+ + NADH + 2-Oxo-3-hydroxy-4-phosphobutanoate  (cytosol)

73. O-Phospho-4-hydroxy-L-threonine:2-oxoglutarate aminotransferase, EC 2.6.1.52
   L-Glutamate + 2-Oxo-3-hydroxy-4-phosphobutanoate ⇌ 2-Oxoglutarate + O-Phospho-4-hydroxy-L-threonine  (cytosol)
   Genes: WP_067600700.1

74. 4-Hydroxy-L-threonine synthase, EC 4.2.3.1
   H2O + O-Phospho-4-hydroxy-L-threonine → 4-Hydroxy-L-threonine + Phosphate  (cytosol)
   Genes: WP_067604673.1

75. 4-Hydroxy-L-threonine kinase, EC 2.7.1
   4-Hydroxy-L-threonine + ATP → ADP + H+ + O-Phospho-4-hydroxy-L-threonine  (cytosol)

76. Gamma-glutamylcysteine synthetase, EC 6.3.2.2
   ATP + L-Cysteine + L-Glutamate → ADP + Gamma-L-Glutamyl-L-cysteine + H+ + Phosphate  (cytosol)
   Genes: WP_067604912.1

77. Glutathione synthetase, EC 6.3.2.3
   ATP + Gamma-L-Glutamyl-L-cysteine + Glycine → ADP + Reduced glutathione + H+ + Phosphate  (cytosol)

78. Formaldehyde glutathione ligase (spontaneous), EC 4.4.1.22
   Formaldehyde + Reduced glutathione ⇌ Hydroxymethylglutathione  (cytosol)
   Genes: none (spontaneous)

79. Formaldehyde dehydrogenase, EC 1.1.1, 1.1.1.284
   Hydroxymethylglutathione + NAD+ ⇌ S-Formylglutathione + H+ + NADH  (cytosol)
   Genes: WP_067601182.1

80. S-Formylglutathione hydralase, EC 3.1.2.12
   S-Formylglutathione + H2O → Formate + Reduced glutathione + H+  (cytosol)
   Genes: WP_067599096.1

81. Glutathione oxidoreductase, EC 1.8.1.7
   Oxidized glutathione + H+ + NADPH ⇌ 2 Reduced glutathione + NADP+  (cytosol)
   Genes: WP_067607045.1

82. Glutathione hydralase (periplasmic), EC 3.4.19, 3.4.19.13
   Reduced glutathione + H2O → Cys-Gly + L-Glutamate  (periplasm)
   Genes: WP_067604787.1

83. GTP cyclohydrolase I, EC 3.5.4.16
   GTP + H2O → 2-Amino-4-hydroxy-6-(erythro-1,2,3-trihydroxypropyl)dihydropteridine triphosphate + Formate + H+  (cytosol)
   Genes: WP_067606342.1

84. Dihydroneopterin triphosphate pyrophosphatase, EC 3.6.1.67
   2-Amino-4-hydroxy-6-(erythro-1,2,3-trihydroxypropyl)dihydropteridine triphosphate + H2O → Dihydroneopterin monophosphate + H+ + Diphosphate  (cytosol)
   Genes: WP_067598877.1 or WP_067600174.1 or WP_067603056.1 or WP_067603360.1 or WP_067603695.1 or WP_067603910.1 or WP_067608750.1 or WP_084392668.1

85. Dihydroneopterin monophosphate dephosphorylase, EC 3.6.1.-
   Dihydroneopterin monophosphate + H2O → Dihydroneopterin + Phosphate  (cytosol)
   Genes: WP_067603360.1 or WP_067603695.1 or WP_067609104.1

86. Dihydroneopterin aldolase reversible, EC 4.1.2.25
   Dihydroneopterin ⇌ 6-hydroxymethyl dihydropterin + Glycolaldehyde  (cytosol)
   Genes: WP_067606266.1

87. 6-hydroxymethyl-dihydropterin pyrophosphokinase, EC 2.7.6.3
   6-hydroxymethyl dihydropterin + ATP → 6-hydroxymethyl-dihydropterin pyrophosphate + AMP + H+  (cytosol)

88. GTP diphosphokinase, EC 2.7.6.5
   ATP + GTP → AMP + Guanosine 3'-diphosphate 5'-triphosphate + H+  (cytosol)
   Genes: WP_067600017.1 or WP_067600850.1

89. Guanosine 3'-diphosphate 5'-triphosphate 3'-diphosphatase, EC 3.1.7.2
   Guanosine 3'-diphosphate 5'-triphosphate + H2O → GTP + Diphosphate  (cytosol)
   Genes: WP_067607778.1

90. Guanosine-5'-triphosphate,3'-diphosphate diphosphatase, EC 3.6.1.40
   Guanosine 3'-diphosphate 5'-triphosphate + H2O → H+ + Phosphate + Guanosine 3',5'-bis(diphosphate)  (cytosol)
   Genes: WP_067607762.1

91. Guanosine-3',5'-bis(diphosphate) 3'-diphosphatase, EC 3.1.7.2
   H2O + Guanosine 3',5'-bis(diphosphate) → GDP + Diphosphate  (cytosol)
   Genes: WP_067607778.1

92. Hydroxymethylpyrimidine kinase (ATP), EC 2.7.1.49
   4-Amino-5-hydroxymethyl-2-methylpyrimidine + ATP → 4-Amino-2-methyl-5-phosphomethylpyrimidine + ADP + H+  (cytosol)
   Genes: WP_067604763.1 or WP_067608828.1

93. Phosphomethylpyrimidine kinase, EC 2.7.4.7
   4-Amino-2-methyl-5-phosphomethylpyrimidine + ATP → 2-Methyl-4-amino-5-hydroxymethylpyrimidine diphosphate + ADP  (cytosol)
   Genes: WP_067604763.1 or WP_067608828.1

94. 2-Methyl-4-amino-5-hydroxymethylpyrimidine diphosphatase
   2-Methyl-4-amino-5-hydroxymethylpyrimidine diphosphate + H2O → 4-Amino-2-methyl-5-phosphomethylpyrimidine + H+ + Phosphate  (cytosol)
   Genes: WP_067600607.1 or WP_067604926.1

95. Isochorismate synthase, EC 5.4.4.2
   Chorismate ⇌ Isochorismate  (cytosol)
   Genes: WP_067607714.1

96. Isochorismatase, EC 3.3.2.1
   H2O + Isochorismate → 2,3-Dihydro-2,3-dihydroxybenzoate + Pyruvate  (cytosol)
   Genes: WP_067599274.1

97. 2,3-dihydro-2,3-dihydroxybenzoate dehydrogenase, EC 1.3.1.28
   2,3-Dihydro-2,3-dihydroxybenzoate + NAD+ ⇌ 2,3-Dihydroxybenzoate + H+ + NADH  (cytosol)
   Genes: WP_067599046.1

98. 2,3-dihydroxybenzoate adenylate synthase, EC 2.7.7.58
   2,3-Dihydroxybenzoate + ATP + H+ → (2,3-Dihydroxybenzoyl)adenylate + Diphosphate  (cytosol)
   Genes: WP_067599043.1

99. Enterochelin synthase
   3 (2,3-Dihydroxybenzoyl)adenylate + 3 L-seryl-AMP → 6 AMP + Enterochelin + 9 H+  (cytosol)

100. Enterochelin synthase
   3 (2,3-Dihydroxybenzoyl)adenylate + 3 L-seryl-AMP → 6 AMP + Enterochelin + 6 H+  (cytosol)

101. 2,3-dihydroxybenzoate adenylate synthase, EC 2.7.7.58
   2,3-Dihydroxybenzoate + ATP → (2,3-Dihydroxybenzoyl)adenylate + Diphosphate  (cytosol)
   Genes: WP_067599043.1

102. 3-methyl-2-oxobutanoate hydroxymethyltransferase, EC 2.1.2.11
   3-Methyl-2-oxobutanoate + H2O + 5,10-Methylenetetrahydrofolate → 2-Dehydropantoate + 5,6,7,8-Tetrahydrofolate  (cytosol)
   Genes: WP_067606845.1

103. 2-dehydropantoate 2-reductase, EC 1.1.1.169
   2-Dehydropantoate + H+ + NADPH → NADP+ + (R)-Pantoate  (cytosol)
   Genes: WP_067602562.1 or WP_067608697.1

104. NAD diphosphatase, EC 3.6.1.9
   H2O + NAD+ → AMP + 2 H+ + NMN  (cytosol)
   Genes: WP_067602528.1 or WP_067605859.1

105. Nicotinamide-nucleotide adenylyltransferase, EC 2.7.7.18
   ATP + H+ + NMN → NAD+ + Diphosphate  (cytosol)
   Genes: WP_084392367.1

106. NAD kinase, EC 2.7.1.23
   ATP + NAD+ → ADP + H+ + NADP+  (cytosol)
   Genes: WP_067605350.1

107. NAD nucleosidase, EC 3.5.1.-
   H2O + NAD+ → ADPribose + H+ + Nicotinamide  (cytosol)

108. Nicotinamidase, EC 3.5.1.19
   H2O + Nicotinamide → Nicotinate + Ammonium  (cytosol)
   Genes: WP_067606756.1 or WP_067607398.1 or WP_067608490.1

109. NAD synthase (nh3), EC 6.3.1.5
   ATP + Deamino-NAD+ + Ammonium → AMP + H+ + NAD+ + Diphosphate  (cytosol)
   Genes: WP_067606774.1

110. (L-seryl)adenylate synthase
   ATP + H+ + L-Serine ⇌ Diphosphate + L-seryl-AMP  (cytosol)
   Genes: WP_067603231.1

111. Coproporphyrinogen oxidase (O2 required), EC 1.3.3.3
   Coproporphyrinogen III + 2 H+ + O2 → 2 CO2 + 2 H2O + Protoporphyrinogen IX  (cytosol)
   Genes: WP_067600727.1 or WP_067605778.1

112. Protoporphyrinogen oxidase (aerobic), EC 1.3.3.4
   1.5 O2 + Protoporphyrinogen IX → 3 H2O + Protoporphyrin  (cytosol)
   Genes: WP_067604681.1 or WP_084392314.1

113. Ferrochelatase, EC 4.99.1.1
   Fe2+ + Protoporphyrin → 2 H+ + Protoheme  (cytosol)
   Genes: WP_067599983.1

114. Glutamate-1-semialdehyde aminotransferase, EC 5.4.3.8
   L-Glutamate 1-semialdehyde ⇌ 5-Amino-4-oxopentanoate  (cytosol)
   Genes: WP_084392331.1

115. Porphobilinogen synthase, EC 4.2.1.24
   2 5-Amino-4-oxopentanoate → H+ + 2 H2O + Porphobilinogen  (cytosol)
   Genes: WP_067600245.1

116. Hydroxymethylbilane synthase, EC 4.3.1.8
   H2O + 4 Porphobilinogen → Hydroxymethylbilane + 4 Ammonium  (cytosol)
   Genes: WP_067600241.1

117. Uroporphyrinogen-III synthase, EC 4.2.1.75
   Hydroxymethylbilane → H2O + Uroporphyrinogen III  (cytosol)
   Genes: WP_067600243.1

118. Uroporphyrinogen methyltransferase, EC 2.1.1.107
   2 S-Adenosyl-L-methionine + Uroporphyrinogen III → 2 S-Adenosyl-L-homocysteine + Dihydrosirohydrochlorin + H+  (cytosol)
   Genes: WP_067601975.1

119. Sirohydrochlorin dehydrogenase (NAD), EC 1.3.1.76
   Dihydrosirohydrochlorin + NAD+ → H+ + NADH + Sirohydrochlorin  (cytosol)
   Genes: WP_067601975.1

120. Sirohydrochlorin ferrochelatase, EC 4.99.1.4
   Fe2+ + Sirohydrochlorin → 3 H+ + Siroheme  (cytosol)
   Genes: WP_067601975.1

121. SHCHD3
   Dihydrosirohydrochlorin + NAD+ → H+ + NADH + Sirohydrochlorin 2  (cytosol)
   Genes: WP_067601975.1

122. Uroporphyrinogen decarboxylase (uroporphyrinogen III), EC 4.1.1.37
   4 H+ + Uroporphyrinogen III → 4 CO2 + Coproporphyrinogen III  (cytosol)
   Genes: WP_084392316.1

123. Glutamyl-tRNA reductase, EC 1.2.1.70
   L-Glutamyl-tRNA(Glu) + H+ + NADPH → L-Glutamate 1-semialdehyde + NADP+ + TRNA (Glu)  (cytosol)
   Genes: WP_067600239.1

124. Glutamyl-tRNA synthetase, EC 6.1.1.24
   ATP + L-Glutamate + TRNA (Glu) → AMP + L-Glutamyl-tRNA(Glu) + Diphosphate  (cytosol)
   Genes: WP_084392446.1

Genes: WP_067600607.1, WP_067604926.1, WP_067604673.1, WP_067606354.1, WP_067601471.1, WP_067607273.1, WP_067600263.1, WP_067605104.1, WP_067599782.1, WP_067602834.1, WP_067604997.1, WP_067606282.1, WP_067600571.1, WP_067606126.1, WP_067597625.1, WP_084392825.1, WP_067600568.1, WP_084392689.1, WP_067600727.1, WP_067605778.1, WP_067599046.1, WP_067599043.1, WP_067602063.1, WP_067602066.1, WP_067604976.1, WP_067606266.1, WP_067606160.1, WP_067606344.1, WP_067597574.1, WP_067608137.1, WP_084392771.1, WP_067603027.1, WP_084392431.1, WP_084392813.1, WP_067603360.1, WP_067603695.1, WP_067609104.1, WP_067598877.1, WP_067600174.1, WP_067603056.1, WP_067603910.1, WP_067608750.1, WP_084392668.1, WP_067603033.1, WP_067602562.1, WP_067608697.1, WP_067608930.1, WP_067599841.1, WP_067605319.1, WP_067601182.1, WP_067599983.1, WP_067607298.1, WP_067603280.1, WP_067603834.1, WP_067606508.1, WP_084392331.1, WP_067607778.1, WP_067604912.1, WP_067600239.1, WP_084392446.1, WP_067606920.1, WP_067607279.1, WP_067607045.1, WP_067604787.1, WP_067606342.1, WP_067607762.1, WP_067600017.1, WP_067600850.1, WP_067600241.1, WP_067604763.1, WP_067608828.1, WP_067608598.1, WP_067607714.1, WP_067599274.1, WP_067605914.1, WP_067597991.1, WP_067604609.1, WP_067608936.1, WP_067600371.1, WP_067597917.1, WP_067606960.1, WP_067606845.1, WP_067600724.1, WP_067602528.1, WP_067605859.1, WP_067605350.1, WP_067606774.1, WP_084392367.1, WP_067606756.1, WP_067607398.1, WP_067608490.1, WP_067605017.1, WP_067606406.1, WP_067600700.1, WP_067607705.1, WP_067606280.1, WP_067599767.1, WP_067600750.1, WP_067606285.1, WP_084392351.1, WP_067600245.1, WP_067598314.1, WP_067606423.1, WP_067604681.1, WP_084392314.1, WP_067601852.1, WP_067606620.1, WP_067608407.1, WP_067604312.1, WP_067604317.1, WP_067603231.1, WP_067599096.1, WP_067601975.1, WP_067598410.1, WP_067607702.1, WP_084392623.1, WP_084392795.1, WP_067606416.1, WP_067606427.1, WP_067601862.1, WP_067606426.1, WP_067600243.1, WP_084392316.1